Organism: Rheinheimera nanhaiensis E407-8. Proteins placed by automatic annotation (unreviewed entries).

Sub-pathway: dUMP from dCTP (dUTP route)
Step 1 of 2: dCTP deaminase (EC 3.5.4.13). Genes: dcd (RNAN_2823, I1E0I2)
  dCTP + H2O + H(+) = dUTP + NH4(+) [RHEA:22680]
Step 2 of 2: dUTP diphosphatase (EC 3.6.1.23). Genes: dut (RNAN_1201, I1DW02)
  dUTP + H2O = dUMP + diphosphate + H(+) [RHEA:10248]

Pathway: dUMP biosynthesis (pyrimidine metabolism) in Rheinheimera nanhaiensis E407-8.
